Pathway: Signaling pathways regulating pluripotency of stem cells - Pongo abelii (Sumatran orangutan)
KEGG pathway pon04550
Organism: Pongo abelii (Sumatran orangutan) (Eukaryotes > Animals > Mammals > Primates)
Genes are placed on KEGG's reference pathway by orthology. The organism may not use every step.
Class: Cellular Processes > Cellular community - eukaryotes

Pluripotent stem cells (PSCs) are basic cells with an indefinite self-renewal capacity and the potential to generate all the cell types of the three germinal layers. The types of PSCs known to date include embryonic stem (ES) and induced pluripotent stem (iPS) cells. ES cells are derived from the inner cell mass (ICM) of blastocyst-stage embryos. iPS cells are generated by reprogramming somatic cells back to pluripotent state with defined reprogramming factors, Oct4, Sox2, Klf4 and c-Myc (also known as Yamanaka factors). PSCs including ES cells and iPS cells are categorized into two groups by their morphology, gene expression profile and external signal dependence. Conventional mouse-type ES/iPS cells are called 'naive state' cells. They are mainly maintained under the control of LIF and BMP signaling. On the other hand, human-type ES/iPS cells, which are in need of Activin and FGF signaling, are termed 'primed state'. However, these signaling pathways converge towards the activation of a core transcriptional network that is similar in both groups and involves OCt4, Nanog and Sox2. The three transcription factors and their downstream target genes coordinately promote self-renewal and pluripotency.

[Interactions and regulation (reference wiring, genes placed by orthology)]
* LIF activates LIFR/IL6ST.
* LIFR/IL6ST activates JAK1/JAK2/JAK3, GRB2 and PIK3CB group (PIK3CB, PIK3CG, PIK3CA, PIK3CD, PIK3R1, PIK3R3, PIK3R2, PIK3R5).
* PIK3CB group indirectly activates AKT1/AKT3/AKT2.
* GRB2 indirectly activates MAP2K1/MAP2K2.
* MAP2K1/MAP2K2 activates MAPK1/MAPK3 by phosphorylation.
* MAPK1/MAPK3 inhibits TBX3.
* TBX3 induces expression of NANOG/100453954 [NANOG].
* NANOG/100453954 [NANOG] induces expression of POU5F1/POU5F1B/100436058 [POU5F].
* POU5F1/POU5F1B/100436058 [POU5F] induces expression of SOX2.
* SOX2 induces expression of NANOG/100453954 [NANOG].
* JAK1/JAK2/JAK3 activates STAT3.
* STAT3 induces expression of KLF4 and MYC.
* KLF4 induces expression of SOX2.
* INHBE group (INHBE, INHBA, INHBB, INHBC) activates ACVR1B group (ACVR1B, ACVR1C, ACVR2A, ACVR2B).
* ACVR1B group activates SMAD2/SMAD3.
* NODAL activates ACVR1B group.
* BMP4/BMP2 activates BMPR1A group (BMPR1A, BMPR1B, ACVR1, BMPR2).
* BMPR1A group activates SMAD1/SMAD5/SMAD9.
* BMPR1A group indirectly inhibits MAPK1/MAPK3 and MAPK12 group (MAPK12, MAPK11, MAPK14, MAPK13).
* SMAD1/SMAD5/SMAD9 induces expression of DUSP9 and ID2 group (ID2, ID4, ID1, ID3).
* SMAD1/SMAD5/SMAD9 binds SMAD4.
* DUSP9 inhibits MAPK1/MAPK3.
* WNT1 group (WNT1, WNT2, WNT2B, WNT3, WNT3A, WNT4, WNT5B, WNT5A, WNT6, WNT7A, WNT7B, WNT8A, WNT8B, WNT9A, WNT9B, WNT10B, WNT10A, WNT11, WNT16) activates FZD2 group (FZD2, FZD3, FZD4, FZD5, FZD8, FZD6, FZD7, FZD1, FZD9, FZD10).
* FZD2 group activates DVL3/DVL2/DVL1.
* DVL3/DVL2/DVL1 inhibits GSK3B.
* GSK3B inhibits CTNNB1 by phosphorylation.
* CTNNB1 inhibits TCF3.
* TCF3 represses expression of ESRRB.
* The complex of APC/APC2 + AXIN1/AXIN2 + CTNNB1 activates TCF7.
* SMAD2/SMAD3 binds SMAD4.
* FGF2 activates FGFR1 group (FGFR1, FGFR2, FGFR3, FGFR4).
* FGFR1 group activates HRAS/KRAS/NRAS and PIK3CB group.
* HRAS/KRAS/NRAS activates RAF1.
* RAF1 activates MAP2K1/MAP2K2 by phosphorylation.
* IGF1 activates IGF1R.
* IGF1R activates PIK3CB group.
* WNT1 group activates FZD2 group.
* GSK3B inhibits MYC by phosphorylation.

[Genes]
* WNT2 (100137034): protein Wnt-2 precursor [K00182]
* WNT2B (100460815): protein Wnt-2b isoform X1 [K00182]
* WNT3 (100431449): proto-oncogene Wnt-3 [K00312]
* WNT3A (100448240): protein Wnt-3a isoform X1 [K00312]
* WNT4 (100436330): protein Wnt-4 [K00408]
* WNT4 (129047295): protein Wnt-4 [K00408]
* WNT5B (100174132): protein Wnt-5b precursor [K00444]
* WNT5A (100447525): protein Wnt-5a isoform X1 [K00444]
* WNT6 (100440643): protein Wnt-6 [K00445]
* WNT7A (100441147): protein Wnt-7a [K00572]
* WNT7B (100451196): protein Wnt-7b isoform X1 [K00572]
* WNT8A (100448766): protein Wnt-8a isoform X1 [K00714]
* WNT8B (100450268): protein Wnt-8b [K00714]
* PIK3CB (100432846): phosphatidylinositol 4,5-bisphosphate 3-kinase catalytic subunit beta isoform isoform X1 [K00922; EC 2.7.1.153]
* PIK3CG (100453085): phosphatidylinositol 4,5-bisphosphate 3-kinase catalytic subunit gamma isoform [K00922; EC 2.7.1.153]
* PIK3CA (100453779): phosphatidylinositol 4,5-bisphosphate 3-kinase catalytic subunit alpha isoform [K00922; EC 2.7.1.153]
* PIK3CD (103889133): phosphatidylinositol 4,5-bisphosphate 3-kinase catalytic subunit delta isoform isoform X1 [K00922; EC 2.7.1.153]
* WNT9A (100452135): protein Wnt-9a [K01064]
* WNT9B (100462535): protein Wnt-9b isoform X1 [K01064]
* WNT10B (100440744): protein Wnt-10b [K01357]
* WNT10A (100441013): protein Wnt-10a [K01357]
* WNT11 (100443554): protein Wnt-11 [K01384]
* WNT16 (100452466): protein Wnt-16 [K01558]
* APC (100431482): adenomatous polyposis coli protein isoform X2 [K02085]
* APC2 (100435472): adenomatous polyposis coli protein 2 isoform X1 [K02085]
* CTNNB1 (100173739): catenin beta-1 [K02105]
* AXIN1 (100434225): axin-1 isoform X1 [K02157]
* FZD2 (100452043): frizzled-2 [K02235]
* FZD3 (100457942): frizzled-3 [K02329]
* DVL3 (100448038): segment polarity protein dishevelled homolog DVL-3 isoform X1 [K02353]
* DVL2 (100454011): segment polarity protein dishevelled homolog DVL-2 isoform X2 [K02353]
* DVL1 (100454488): segment polarity protein dishevelled homolog DVL-1 isoform X1 [K02353]
* FZD4 (100447615): frizzled-4 [K02354]
* FZD5 (100458618): frizzled-5 [K02375]
* FZD8 (112135184): frizzled-8 [K02375]
* FZD6 (100172142): frizzled-6 precursor [K02376]
* FZD7 (100437467): frizzled-7 [K02432]
* FZD1 (100444369): frizzled-1 [K02432]
* TCF7 (100461234): transcription factor 7 isoform X1 [K02620]
* PIK3R1 (100173589): phosphatidylinositol 3-kinase regulatory subunit alpha [K02649]
* PIK3R3 (100174298): phosphatidylinositol 3-kinase regulatory subunit gamma [K02649]
* PIK3R2 (100437617): phosphatidylinositol 3-kinase regulatory subunit beta [K02649]
* PIK3R5 (100455593): phosphoinositide 3-kinase regulatory subunit 5 isoform X3 [K02649]
* HRAS (100459427): GTPase HRas isoform X1 [K02833]
* FZD9 (100438736): frizzled-9 [K02842]
* FZD10 (100442825): frizzled-10 [K02842]
* GSK3B (100447772): glycogen synthase kinase-3 beta isoform X1 [K03083; EC 2.7.11.26]
* WNT1 (100441356): proto-oncogene Wnt-1 [K03209]
* FGFR1 (100174545): fibroblast growth factor receptor 1 precursor [K04362; EC 2.7.10.1]
* GRB2 (100173972): growth factor receptor-bound protein 2 [K04364]
* RAF1 (100173732): RAF proto-oncogene serine/threonine-protein kinase [K04366; EC 2.7.11.1]
* MAP2K1 (100446021): dual specificity mitogen-activated protein kinase kinase 1 [K04368; EC 2.7.12.2]
* MAP2K2 (100450988): dual specificity mitogen-activated protein kinase kinase 2 isoform X1 [K04369; EC 2.7.12.2]
* MAPK1 (100169740): mitogen-activated protein kinase 1 [K04371; EC 2.7.11.24]
* MAPK3 (100431824): mitogen-activated protein kinase 3 [K04371; EC 2.7.11.24]
* MYC (100456735): myc proto-oncogene protein [K04377]
* AXIN2 (100431721): axin-2 isoform X1 [K04385]
* MAPK12 (100437263): mitogen-activated protein kinase 12 isoform X2 [K04441; EC 2.7.11.24]
* MAPK11 (100438358): mitogen-activated protein kinase 11 isoform X1 [K04441; EC 2.7.11.24]
* MAPK14 (100449269): mitogen-activated protein kinase 14 isoform X1 [K04441; EC 2.7.11.24]
* MAPK13 (100449853): mitogen-activated protein kinase 13 isoform X1 [K04441; EC 2.7.11.24]
* JAK2 (100172517): tyrosine-protein kinase JAK2 [K04447; EC 2.7.10.2]
* AKT1 (100442100): RAC-alpha serine/threonine-protein kinase isoform X2 [K04456; EC 2.7.11.1]
* AKT3 (100448114): RAC-gamma serine/threonine-protein kinase isoform X1 [K04456; EC 2.7.11.1]
* AKT2 (100454279): RAC-beta serine/threonine-protein kinase isoform X3 [K04456; EC 2.7.11.1]
* SMAD2 (100173357): mothers against decapentaplegic homolog 2 [K04500]
* SMAD3 (100448249): mothers against decapentaplegic homolog 3 isoform X1 [K04500, K23605]
* SMAD4 (100439171): mothers against decapentaplegic homolog 4 isoform X1 [K04501]
* BMP4 (100449444): bone morphogenetic protein 4 isoform X1 [K04662]
* BMP2 (100460853): bone morphogenetic protein 2 [K04662]
* NODAL (100453474): nodal homolog (mouse) [K04666]
* INHBE (100436690): inhibin, beta E [K04667, K22689]
* INHBA (100439592): inhibin, beta A [K04667]
* INHBB (100462171): inhibin, beta B [K04667, K22687]
* LEFTY2 (100435327): left-right determination factor 2 [K04668]
* 100435934: left-right determination factor 1 isoform X1 [K04668]
* ACVR2A (100435220): activin A receptor, type IIA [K04670; EC 2.7.11.30]
* BMPR2 (100441517): bone morphogenetic protein receptor type-2 [K04671; EC 2.7.11.30]
* BMPR1A (100450136): bone morphogenetic protein receptor type-1A [K04673; EC 2.7.11.30]
* ACVR1 (100455728): activin A receptor, type I [K04675; EC 2.7.11.30]
* SMAD1 (100432108): mothers against decapentaplegic homolog 1 [K04676]
* ID2 (100172180): DNA-binding protein inhibitor ID-2 [K04680, K17693]
* ID4 (100445686): inhibitor of DNA binding 4, dominant negative helix-loop-helix protein [K04680, K17695]
* ID1 (100445861): DNA-binding protein inhibitor ID-1 [K04680]
* ID3 (100457642): inhibitor of DNA binding 3, dominant negative helix-loop-helix protein [K04680, K17694]
* STAT3 (100171541): signal transducer and activator of transcription 3 [K04692]
* LIFR (100439694): leukemia inhibitory factor receptor [K05058]
* IL6ST (100451191): interleukin-6 receptor subunit beta isoform X1 [K05060]
* IGF1R (100172156): insulin-like growth factor 1 receptor [K05087; EC 2.7.10.1]
* FGFR2 (100171540): fibroblast growth factor receptor 2 [K05093; EC 2.7.10.1]
* FGFR3 (100433126): fibroblast growth factor receptor 3 isoform X4 [K05094; EC 2.7.10.1]
* FGFR4 (100461105): fibroblast growth factor receptor 4 isoform X1 [K05095; EC 2.7.10.1]
* LIF (100447794): leukemia inhibitory factor [K05419]
* IGF1 (100444645): insulin-like growth factor I isoform X4 [K05459]
* KRAS (100462513): GTPase KRas isoform X1 [K07827]
* NRAS (100174317): GTPase NRas [K07828]
* ONECUT1 (100448974): one cut domain, family member 1 (hepatocyte nuclear factor 6) [K08026]
* PAX6 (100441711): paired box protein 6 [K08031]
* ESRRB (100435202): estrogen-related receptor beta [K08553]
* TCF3 (100439917): transcription factor E2-alpha isoform X1 [K09063]
* HAND1 (100451943): heart-and neural crest derivatives-expressed protein 1 [K09071]
* NEUROG1 (100437632): neurogenin 1 [K09081]
* REST (100449247): RE1-silencing transcription factor [K09222]
* HOXB1 (100434039): homeobox protein HoxA/B/D1 [K09301]
* HOXA1 (100437156): homeobox protein HoxA/B/D1 [K09301]
* HOXD1 (100938741): homeobox protein HoxA/B/D1 [K09301]
* OTX1 (100456319): homeobox protein OTX1 [K09326]
* HESX1 (100443231): homeobox protein expressed in ES cells 1 [K09354]
* POU5F1 (100434703): POU domain, class 5, transcription factor 1 isoform X2 [K09367]
* 100436058: LOW QUALITY PROTEIN: POU domain, class 5, transcription factor 1-like [K09367]
* POU5F1B (100456032): LOW QUALITY PROTEIN: putative POU domain, class 5, transcription factor 1B [K09367]
* ISL1 (100436118): insulin gene enhancer protein ISL-1 [K09370]
* ZFHX3 (100441741): zinc finger homeobox protein 3 [K09378]
* NANOG (100432049): homeobox protein NANOG isoform X1 [K10164]
* 100453954: homeobox protein NANOG-like [K10164]
* TBX3 (100451759): T-box protein 3 [K10177]
* RIF1 (100442982): telomere-associated protein RIF1 [K11138]
* JAK1 (100433477): tyrosine-protein kinase JAK1 isoform X1 [K11217; EC 2.7.10.2]
* JAK3 (100433988): tyrosine-protein kinase JAK3 [K11218; EC 2.7.10.2]
* KAT6A (100171741): histone acetyltransferase KAT6A isoform X1 [K11305; EC 2.3.1.48]
* SETDB1 (100431310): histone-lysine N-methyltransferase SETDB1 isoform X1 [K11421; EC 2.1.1.366]
* BMI1 (100173052): polycomb complex protein BMI-1 [K11459]
* PCGF2 (100431224): polycomb group RING finger protein 2 [K11460]
* PCGF6 (100442210): polycomb group RING finger protein 6 [K11470]
* JARID2 (100435999): protein Jumonji [K11478]
* PCGF1 (100454010): polycomb group RING finger protein 1 [K11487]
* PCGF3 (100455376): polycomb group RING finger protein 3 [K11488]
* PCGF5 (100460419): polycomb group RING finger protein 5 [K11489]
* ACVR1B (100173725): activin A receptor, type IB [K13567; EC 2.7.11.30]
* ACVR1C (100455362): activin receptor type-1C isoform X1 [K13568; EC 2.7.11.30]
* BMPR1B (100444576): bone morphogenetic protein receptor type-1B isoform X1 [K13578; EC 2.7.11.30]
* ACVR2B (100456564): activin A receptor, type IIB [K13596; EC 2.7.11.30]
* SMARCAD1 (100173533): SWI/SNF-related matrix-associated actin-dependent regulator of chromatin subfamily A containing DEAD/H box 1 [K14439; EC 5.6.2.-]
* MEIS1 (100441985): homeobox protein Meis1 [K15613]
* SMAD5 (100173534): SMAD family member 5 [K16790]
* SMAD9 (112128504): SMAD family member 9 [K16791]
* SOX2 (100460719): transcription factor SOX-2 [K16796]
* KLF4 (100449177): krueppel-like factor 4 [K17846]
* MYF5 (100448110): myogenic factor 5 [K18484]
* ZIC3 (100443137): zinc finger protein ZIC 3 [K18487]
* DLX5 (100432516): homeobox protein DLX5 [K18489]
* ESX1 (100443010): homeobox protein ESX1 [K18491]
* LHX5 (100450640): LIM homeobox protein 5 [K18493]
* FGF2 (100459751): fibroblast growth factor 2 [K18497]
* DUSP9 (100939018): dual specificity protein phosphatase 9 [K18498; EC 3.1.3.16, 3.1.3.48]
* SKIL (100174070): Ski-like protein [K18499]
* INHBC (100436309): inhibin beta C chain [K22688]
